Protoporphyrin-IX biosynthesis in Cohnella candida

Class: Porphyrin-containing compound metabolism. Proteins placed by automatic annotation (unreviewed entries).

Sub-pathway: 5-aminolevulinate from L-glutamyl-tRNA(Glu)
Step 1 of 2: glutamyl-tRNA reductase (EC 1.2.1.70). Genes: hemA (EAV92_11995, A0A3G3K792)
  (S)-4-amino-5-oxopentanoate + tRNA(Glu) + NADP(+) = L-glutamyl-tRNA(Glu) + NADPH + H(+) [RHEA:12344]
Step 2 of 2: glutamate-1-semialdehyde 2,1-aminomutase (EC 5.4.3.8). Genes: hemL (EAV92_11960, A0A3G3JYI1), hemL (EAV92_23960, A0A3G3K5G8)
  (S)-4-amino-5-oxopentanoate = 5-aminolevulinate [RHEA:14265]

Sub-pathway: coproporphyrinogen-III from 5-aminolevulinate
Step 1 of 4: porphobilinogen synthase (EC 4.2.1.24). Genes: hemB (EAV92_11970, A0A3G3JYA2)
  2 5-aminolevulinate = porphobilinogen + 2 H2O + H(+) [RHEA:24064]
Step 4 of 4: uroporphyrinogen decarboxylase (EC 4.1.1.37). Genes: hemE (EAV92_03085, A0A3G3JTU4)
  uroporphyrinogen III + 4 H(+) = coproporphyrinogen III + 4 CO2 [RHEA:19865]
